Organism: Triticum turgidum
Source: MapMan bin assignment (PLAZA 5.0)

Genes assigned to this bin (4):
TRITD1Bv1G123680, TRITD5Av1G057280, TRITD5Bv1G051220, TRITD1Av1G128320

MapMan bin: Protein biosynthesis > aminoacyl-tRNA synthetase activities > phenylalanine-tRNA ligase heterodimer > subunit beta
Identifier: 17.2.16.2
Parent bin: Protein biosynthesis > aminoacyl-tRNA synthetase activities > phenylalanine-tRNA ligase heterodimer
